Thiamine diphosphate biosynthesis in Flavobacterium fluvii

Class: Cofactor biosynthesis. Proteins placed by automatic annotation (unreviewed entries).

Sub-pathway: thiamine phosphate from 4-amino-2-methyl-5-diphosphomethylpyrimidine and 4-methyl-5-(2-phosphoethyl)-thiazole
Step 1 of 1: thiamine phosphate synthase (EC 2.5.1.3). Genes: thiE (SAMN05443549_101146, A0A1M5E0D4)
  2-[(2R,5Z)-2-carboxy-4-methylthiazol-5(2H)-ylidene]ethyl phosphate + 4-amino-2-methyl-5-(diphosphooxymethyl)pyrimidine + 2 H(+) = thiamine phosphate + CO2 + diphosphate [RHEA:47844]
  2-(2-carboxy-4-methylthiazol-5-yl)ethyl phosphate + 4-amino-2-methyl-5-(diphosphooxymethyl)pyrimidine + 2 H(+) = thiamine phosphate + CO2 + diphosphate [RHEA:47848]
  4-methyl-5-(2-phosphooxyethyl)-thiazole + 4-amino-2-methyl-5-(diphosphooxymethyl)pyrimidine + H(+) = thiamine phosphate + diphosphate [RHEA:22328]

Sub-pathway: thiamine diphosphate from thiamine phosphate
Step 1 of 1: thiamine-phosphate kinase (EC 2.7.4.16). Genes: thiL (SAMN05443549_101329, A0A1M5EGB6)
  thiamine phosphate + ATP = thiamine diphosphate + ADP [RHEA:15913]

Not placed at a step:
Member: phosphomethylpyrimidine synthase (EC 4.1.99.17). Genes: thiC (SAMN05443549_101143, A0A1M5E0C7)
  5-amino-1-(5-phospho-beta-D-ribosyl)imidazole + S-adenosyl-L-methionine = 4-amino-2-methyl-5-(phosphooxymethyl)pyrimidine + CO + 5'-deoxyadenosine + formate + L-methionine + 3 H(+) [RHEA:24840]
Member: thiazole synthase (EC 2.8.1.10). Genes: thiG (SAMN05443549_101147, A0A1M5E0H9)
  [ThiS sulfur-carrier protein]-C-terminal-Gly-aminoethanethioate + 2-iminoacetate + 1-deoxy-D-xylulose 5-phosphate = [ThiS sulfur-carrier protein]-C-terminal Gly-Gly + 2-[(2R,5Z)-2-carboxy-4-methylthiazol-5(2H)-ylidene]ethyl phosphate + 2 H2O + H(+) [RHEA:26297]
